Wybutosine-tRNA(Phe) biosynthesis in Trichomonas vaginalis G3

Class: tRNA modification. Proteins placed by automatic annotation (unreviewed entries).

Other members. Genes: TVAG_031980 (A2EUJ7)
